Organism: Shuttleworthella satelles DSM 14600. Proteins placed by automatic annotation (unreviewed entries).

Sub-pathway: acetyl-CoA from acetate
Step 1 of 2: acetate kinase (EC 2.7.2.1). Genes: ackA (GCWU000342_01079, C4GAX8)
  acetate + ATP = acetyl phosphate + ADP [RHEA:11352]

Pathway: acetyl-CoA biosynthesis (metabolic intermediate biosynthesis) in Shuttleworthella satelles DSM 14600.
